N-acetylneuraminate degradation in Cairina moschata

Class: Amino-sugar metabolism. Proteins placed by automatic annotation (unreviewed entries).

Sub-pathway: D-fructose 6-phosphate from N-acetylneuraminate
Step 4 of 5: N-acetylglucosamine-6-phosphate deacetylase (EC 3.5.1.25). Genes: ENSCMMG00000009183.1 (A0A8C3C102)
  N-acetyl-D-glucosamine 6-phosphate + H2O = D-glucosamine 6-phosphate + acetate [RHEA:22936]
